AGORA2 Bacteroides stercoris ERR2230162: Peptide metabolism
Organism: Bacteroides stercoris ERR2230162
18 reactions and 4 genes.

- L-alanyl-L-aspartate + H2O <=> L-alanine + L-aspartate in the cytosol. Hydrolysis of L-alanyl-L-aspartate (EC 3.4.11.23), encoded by (ERR2230162.contigs.RAST.CDS.856 or ERR2230162.contigs.RAST.CDS.2013) or (ERR2230162.contigs.RAST.CDS.911 or ERR2230162.contigs.RAST.CDS.521). MetaNetX MNXR63966.
- L-alanyl-L-glutamine + H2O <=> L-alanine + L-glutamine in the cytosol. Hydrolysis of L-alanyl-L-glutamine (EC 3.4.11.23), encoded by (ERR2230162.contigs.RAST.CDS.2013 or ERR2230162.contigs.RAST.CDS.856) or (ERR2230162.contigs.RAST.CDS.911 or ERR2230162.contigs.RAST.CDS.521). MetaNetX MNXR63967.
- L-alanyl-L-glutamate + H2O <=> L-alanine + L-glutamate in the cytosol. Hydrolysis of L-alanyl-L-glutamate (EC 3.4.11.23), encoded by (ERR2230162.contigs.RAST.CDS.856 or ERR2230162.contigs.RAST.CDS.2013) or (ERR2230162.contigs.RAST.CDS.911 or ERR2230162.contigs.RAST.CDS.521). MetaNetX MNXR46338.
- L-alanylglycine + H2O <=> L-alanine + Glycine in the cytosol. Hydrolysis of L-alanylglycine (EC 3.4.11.23), encoded by (ERR2230162.contigs.RAST.CDS.856 or ERR2230162.contigs.RAST.CDS.2013) or (ERR2230162.contigs.RAST.CDS.911 or ERR2230162.contigs.RAST.CDS.521). MetaNetX MNXR63968.
- L-alanyl-L-histidine + H2O <=> L-alanine + L-histidine in the cytosol. Hydrolysis of L-alanyl-L-histidine (EC 3.4.11.23), encoded by (ERR2230162.contigs.RAST.CDS.2013 or ERR2230162.contigs.RAST.CDS.856) or (ERR2230162.contigs.RAST.CDS.911 or ERR2230162.contigs.RAST.CDS.521). MetaNetX MNXR63969.
- L-alanyl-L-leucine + H2O <=> L-alanine + L-leucine in the cytosol. Hydrolysis of L-alanyl-L-leucine (EC 3.4.11.23), encoded by (ERR2230162.contigs.RAST.CDS.856 or ERR2230162.contigs.RAST.CDS.2013) or (ERR2230162.contigs.RAST.CDS.911 or ERR2230162.contigs.RAST.CDS.521). MetaNetX MNXR14387.
- L-alanyl-L-threonine + H2O <=> L-alanine + L-threonine in the cytosol. Hydrolysis of L-alanyl-L-threonine (EC 3.4.11.23), encoded by (ERR2230162.contigs.RAST.CDS.856 or ERR2230162.contigs.RAST.CDS.2013) or (ERR2230162.contigs.RAST.CDS.521 or ERR2230162.contigs.RAST.CDS.911). MetaNetX MNXR80879.
- H2O + L-methionyl-L-alanine <=> L-alanine + L-methionine in the cytosol. Hydrolysis of L-methionyl-L-alanine (EC 3.4.11.23), encoded by (ERR2230162.contigs.RAST.CDS.856 or ERR2230162.contigs.RAST.CDS.2013) or (ERR2230162.contigs.RAST.CDS.911 or ERR2230162.contigs.RAST.CDS.521). MetaNetX MNXR80876.
- Glycyl-L-methionine + H2O <=> Glycine + L-methionine in the cytosol. Hydrolysis of Glycyl-L-methionine (EC 3.4.11.23), encoded by (ERR2230162.contigs.RAST.CDS.2013 or ERR2230162.contigs.RAST.CDS.856) or (ERR2230162.contigs.RAST.CDS.911 or ERR2230162.contigs.RAST.CDS.521). MetaNetX MNXR63965.
- Glycyl-L-asparagine + H2O <=> L-asparagine + Glycine in the cytosol. Hydrolysis of Glycyl-L-asparagine (EC 3.4.11.23), encoded by (ERR2230162.contigs.RAST.CDS.856 or ERR2230162.contigs.RAST.CDS.2013) or (ERR2230162.contigs.RAST.CDS.521 or ERR2230162.contigs.RAST.CDS.911). MetaNetX MNXR63971.
- Glycyl-L-aspartate + H2O <=> L-aspartate + Glycine in the cytosol. Hydrolysis of Glycyl-L-aspartate (EC 3.4.11.23), encoded by (ERR2230162.contigs.RAST.CDS.856 or ERR2230162.contigs.RAST.CDS.2013) or (ERR2230162.contigs.RAST.CDS.521 or ERR2230162.contigs.RAST.CDS.911). MetaNetX MNXR63975.
- Glycyl-L-glutamine + H2O <=> L-glutamine + Glycine in the cytosol. Hydrolysis of Glycyl-L-glutamine (EC 3.4.11.23), encoded by (ERR2230162.contigs.RAST.CDS.2013 or ERR2230162.contigs.RAST.CDS.856) or (ERR2230162.contigs.RAST.CDS.521 or ERR2230162.contigs.RAST.CDS.911). MetaNetX MNXR63972.
- Glycyl-L-glutamate + H2O <=> L-glutamate + Glycine in the cytosol. Hydrolysis of Glycyl-L-glutamate (EC 3.4.11.23), encoded by (ERR2230162.contigs.RAST.CDS.856 or ERR2230162.contigs.RAST.CDS.2013) or (ERR2230162.contigs.RAST.CDS.911 or ERR2230162.contigs.RAST.CDS.521). MetaNetX MNXR63973.
- Glycylleucine + H2O <=> Glycine + L-leucine in the cytosol. Hydrolysis of Glycylleucine (EC 3.4.11.2), encoded by (ERR2230162.contigs.RAST.CDS.856 or ERR2230162.contigs.RAST.CDS.2013) or (ERR2230162.contigs.RAST.CDS.521 or ERR2230162.contigs.RAST.CDS.911). MetaNetX MNXR100349.
- Glycylphenylalanine + H2O <=> Glycine + L-phenylalanine in the cytosol. Hydrolysis of Glycylphenylalanine (EC 3.4.11.2), encoded by (ERR2230162.contigs.RAST.CDS.856 or ERR2230162.contigs.RAST.CDS.2013) or (ERR2230162.contigs.RAST.CDS.911 or ERR2230162.contigs.RAST.CDS.521). MetaNetX MNXR100357.
- Glycylproline + H2O <=> Glycine + L-proline in the cytosol. Hydrolysis of Prolylglycine (EC 3.4.13.18), encoded by (ERR2230162.contigs.RAST.CDS.856 or ERR2230162.contigs.RAST.CDS.2013) or (ERR2230162.contigs.RAST.CDS.911 or ERR2230162.contigs.RAST.CDS.521). MetaNetX MNXR100360.
- Glycyl-L-tyrosine + H2O <=> Glycine + L-tyrosine in the cytosol. Hydrolysis of Glycyl-L-tyrosine (EC 3.4.11.23), encoded by (ERR2230162.contigs.RAST.CDS.2013 or ERR2230162.contigs.RAST.CDS.856) or (ERR2230162.contigs.RAST.CDS.911 or ERR2230162.contigs.RAST.CDS.521). MetaNetX MNXR29607.
- Gly-Cys + H2O => L-cysteine + Glycine in the cytosol. Gly-Cys aminopeptidase, encoded by (ERR2230162.contigs.RAST.CDS.2013 or ERR2230162.contigs.RAST.CDS.856) or (ERR2230162.contigs.RAST.CDS.521 or ERR2230162.contigs.RAST.CDS.911). MetaNetX MNXR29604.